Organism: endosymbiont of unidentified scaly snail isolate Monju, genome GCF_000801295.1 (Gammaproteobacteria); 2 of 3 orthologous groups of one pathway present.

- SrkA, Homoserine kinase (COG2334; EC 2.7.1.39): EBS_RS09800 (WP_043108486.1, 324 aa)
- ThrC, Threonine synthase (COG0498; EC 4.2.3.1): EBS_RS04845 (WP_043107610.1, 490 aa)
Not found in this genome: ThrB (COG0083)

Pathway or system: Threonine biosynthesis.
